NUDT9
Organism: Homo sapiens
Evidence: text mining, prediction, high-throughput screens or automatic expansion of pathway diagrams; not curated as such by hand
Identifier: Q9BW91
Protein name: ADP-ribose pyrophosphatase

Text-mined or predicted regulation:
Transcription factors without a cited paper, each regulates transcription of NUDT9: CTCF [ARACNe-GTEx, PAZAR, DoRothEA confidence D]; E2F4, EGR1, ESR1, ETS1, FOS, FOXA1, GATA2, GATA3, HNF4A, MITF, STAT1, TFAP2C [PAZAR, DoRothEA confidence D]

Intercellular roles and location: intracellular